N-acetylmuramate degradation in Adhaeribacter radiodurans

Class: Amino-sugar metabolism. Proteins placed by automatic annotation (unreviewed entries).

Member: N-acetylmuramic acid 6-phosphate etherase (EC 4.2.1.126). Genes: murQ (HUW48_02755, A0A7L7L2K0)
  N-acetyl-D-muramate 6-phosphate + H2O = N-acetyl-D-glucosamine 6-phosphate + (R)-lactate [RHEA:26410]
